Valine, leucine and isoleucine degradation - Streptomyces cyclosori cg36
KEGG pathway aliq00280
Organism: Streptomyces cyclosori cg36
Genes are placed on KEGG's reference pathway by orthology. The organism may not use every step.
Only part of this genome's gene assignments is listed here.
Class: Metabolism > Amino acid metabolism

Reactions:
* 4-Methyl-2-oxopentanoate + Thiamin diphosphate => 3-Methyl-1-hydroxybutyl-ThPP. 4-Methyl-2-oxopentanoate + Thiamin diphosphate <=> 3-Methyl-1-hydroxybutyl-ThPP + CO2 (R07601, EC 1.2.4.4). Catalysed by 2-oxoisovalerate dehydrogenase E1 component subunit alpha: pdhA (AB5J87_18410), pdhA (AB5J87_18480).
* 3-Methyl-1-hydroxybutyl-ThPP + Enzyme N6-(lipoyl)lysine <=> [Dihydrolipoyllysine-residue (2-methylpropanoyl)transferase] S-(3-methylbutanoyl)dihydrolipoyllysine + Thiamin diphosphate (R07602, EC 1.2.4.4). Catalysed by 2-oxoisovalerate dehydrogenase E1 component subunit alpha: pdhA.
* Enzyme N6-(dihydrolipoyl)lysine => Enzyme N6-(lipoyl)lysine. Enzyme N6-(dihydrolipoyl)lysine + NAD+ <=> Enzyme N6-(lipoyl)lysine + NADH + H+ (R07618, EC 1.8.1.4). Catalysed by dihydrolipoyl dehydrogenase: lpdA (AB5J87_25220), lpdA (AB5J87_31130).
* (R)-Methylmalonyl-CoA <=> Succinyl-CoA (R00833, EC 5.4.99.2). Catalysed by methylmalonyl-CoA mutase: scpA (AB5J87_31645), mutA (AB5J87_31650).
* 3-Methyl-2-oxobutanoic acid + Thiamin diphosphate => 2-Methyl-1-hydroxypropyl-ThPP. 3-Methyl-2-oxobutanoic acid + Thiamin diphosphate <=> 2-Methyl-1-hydroxypropyl-ThPP + CO2 (R07599, EC 1.2.4.4). Catalysed by 2-oxoisovalerate dehydrogenase E1 component subunit alpha: pdhA.
* 2-Methyl-1-hydroxypropyl-ThPP + Enzyme N6-(lipoyl)lysine <=> [Dihydrolipoyllysine-residue (2-methylpropanoyl)transferase] S-(2-methylpropanoyl)dihydrolipoyllysine + Thiamin diphosphate (R07600, EC 1.2.4.4). Catalysed by 2-oxoisovalerate dehydrogenase E1 component subunit alpha: pdhA.
* (S)-3-Methyl-2-oxopentanoic acid + Thiamin diphosphate => 2-Methyl-1-hydroxybutyl-ThPP. (S)-3-Methyl-2-oxopentanoic acid + Thiamin diphosphate <=> 2-Methyl-1-hydroxybutyl-ThPP + CO2 (R07603, EC 1.2.4.4). Catalysed by 2-oxoisovalerate dehydrogenase E1 component subunit alpha: pdhA.
* Enzyme N6-(lipoyl)lysine + 2-Methyl-1-hydroxybutyl-ThPP => [Dihydrolipoyllysine-residue (2-methylpropanoyl)transferase] S-(2-methylbutanoyl)dihydrolipoyllysine + Thiamin diphosphate. 2-Methyl-1-hydroxybutyl-ThPP + Enzyme N6-(lipoyl)lysine <=> [Dihydrolipoyllysine-residue (2-methylpropanoyl)transferase] S-(2-methylbutanoyl)dihydrolipoyllysine + Thiamin diphosphate (R07604, EC 1.2.4.4). Catalysed by 2-oxoisovalerate dehydrogenase E1 component subunit alpha: pdhA.
* (S)-3-Hydroxyisobutyrate <=> (S)-Methylmalonate semialdehyde. (S)-3-Hydroxyisobutyrate + NAD+ <=> (S)-Methylmalonate semialdehyde + NADH + H+ (R05066, EC 1.1.1.31). Catalysed by 3-hydroxyisobutyrate dehydrogenase: mmsB (AB5J87_35105).
* L-Valine <=> 3-Methyl-2-oxobutanoic acid. L-Valine + H2O + NAD+ <=> 3-Methyl-2-oxobutanoic acid + Ammonia + NADH + H+ (R01434, EC 1.4.1.23). Catalysed by valine dehydrogenase (NAD+): AB5J87_16785.
